Methylglyoxal degradation in Sphingopyxis terrae subsp. ummariensis

Class: Secondary metabolite metabolism. Proteins placed by automatic annotation (unreviewed entries).

Sub-pathway: (R)-lactate from methylglyoxal
Step 2 of 2: hydroxyacylglutathione hydrolase (EC 3.1.2.6). Genes: gloB (SAMN06295984_0548, A0A1Y6EFF0)
  an S-(2-hydroxyacyl)glutathione + H2O = a 2-hydroxy carboxylate + glutathione + H(+) [RHEA:21864]
